L-phenylalanine degradation in Colletotrichum chlorophyti

Class: Amino-acid degradation. Proteins placed by automatic annotation (unreviewed entries).

Sub-pathway: acetoacetate and fumarate from L-phenylalanine
Step 6 of 6: fumarylacetoacetase (EC 3.7.1.2). Genes: CCHL11_06591 (A0A1Q8RXM3), CCHL11_02032 (A0A1Q8S6M6), CCHL11_06857 (A0A1Q8S9C9)
  4-fumarylacetoacetate + H2O = acetoacetate + fumarate + H(+) [RHEA:10244]

Not placed at a step:
Other members. Genes: CCHL11_09757 (A0A1Q8RE09), CCHL11_00432 (A0A1Q8RV35), CCHL11_04789 (A0A1Q8S1P6), CCHL11_06858 (A0A1Q8S992)
